MapMan bin: Protein translocation > nucleus > nucleocytoplasmic transport > nuclear pore complex (NPC) > transmembrane ring > nucleoporin (NDC1)
Species: Cenchrus purpureus
Database: MapMan bin assignment (PLAZA 5.0)
Identifier: 23.5.1.1.4.2
Parent bin: Protein translocation > nucleus > nucleocytoplasmic transport > nuclear pore complex (NPC) > transmembrane ring

Genes assigned to this bin (2):
- GWHGAORA024841
- GWHGAORA060263
